Organism: Sorghum bicolor. PlantSEED functional roles with their genes and reactions; genes were assigned by protein similarity to curated Arabidopsis enzymes.

Carbamoyl-phosphate synthase large chain (EC 6.3.5.5)
  genes: Sobic.003G193700
  H2O + 2 ATP + L-Glutamine + H2CO3 <=> 2 ADP + Phosphate + L-Glutamate + 2 H+ + Carbamoylphosphate
Carbamoyl-phosphate synthase small chain (EC 6.3.5.5)
  genes: Sobic.004G265900
  H2O + 2 ATP + L-Glutamine + H2CO3 <=> 2 ADP + Phosphate + L-Glutamate + 2 H+ + Carbamoylphosphate
N-acetylglutamate synthase (EC 2.3.1.1)
  genes: Sobic.001G325700, Sobic.001G416700, Sobic.002G356200
  Acetyl-CoA + L-Glutamate <=> CoA + H+ + N-Acetyl-L-glutamate
Acetylglutamate kinase (EC 2.7.2.8)
  genes: Sobic.004G295400, Sobic.006G170200
  ATP + N-Acetyl-L-glutamate <=> ADP + n-acetylglutamyl-phosphate
Acetylornithine deacetylase (EC 3.5.1.16)
  genes: Sobic.004G275600
  H2O + N-Acetylornithine <=> Acetate + Ornithine
Ornithine carbamoyltransferase (EC 2.1.3.3)
  genes: Sobic.004G268100
  Ornithine + Carbamoylphosphate <=> Phosphate + H+ + Citrulline
Argininosuccinate synthase (EC 6.3.4.5)
  genes: Sobic.008G083400
  ATP + L-Aspartate + Citrulline <=> PPi + AMP + H+ + L-Argininosuccinate
Argininosuccinate lyase (EC 4.3.2.1)
  genes: Sobic.001G397000
  L-Argininosuccinate <=> L-Arginine + Fumarate
Arginase (EC 3.5.3.1)
  genes: Sobic.006G004500
  H2O + L-Arginine => Ornithine + Urea
Urease (EC 3.5.1.5)
  genes: Sobic.002G009300
  H2O + 2 H+ + Urea => CO2 + 2 NH3
Acetylornithine aminotransferase (EC 2.6.1.11)
  genes: Sobic.009G029700
  2-Oxoglutarate + N-Acetylornithine <=> L-Glutamate + 2-Acetamido-5-oxopentanoate
Glutamate N-acetyltransferase (EC 2.3.1.35)
  genes: Sobic.001G416700
  L-Glutamate + N-Acetylornithine <=> Ornithine + N-Acetyl-L-glutamate

PlantSEED subsystem: Arginine metabolism and urea cycle.
Class: Amino acids
MetaCyc pathways covered: L-arginine biosynthesis II (acetyl cycle); L-ornithine biosynthesis I; nitric oxide biosynthesis II (mammals); urea degradation II